A KEGG organism pathway
Organism: Telopea speciosissima (New South Wales waratah) (Eukaryotes > Plants > Eudicots > Protea family)
The steps and any description are KEGG's general ones. This genome's genes are matched to them by orthology.

[Reaction sequence 1]
1) L-Leucine <=> 4-Methyl-2-oxopentanoate. L-Leucine + 2-Oxoglutarate <=> 4-Methyl-2-oxopentanoate + L-Glutamate (R01090, EC 2.6.1.42). Catalysed by branched-chain amino acid aminotransferase: 122657101, 122660579, 122661033, 122667626.
2) 4-Methyl-2-oxopentanoate + Enzyme N6-(lipoyl)lysine => [Dihydrolipoyllysine-residue (2-methylpropanoyl)transferase] S-(3-methylbutanoyl)dihydrolipoyllysine. 4-Methyl-2-oxopentanoate + Thiamin diphosphate <=> 3-Methyl-1-hydroxybutyl-ThPP + CO2 (R07601, EC 1.2.4.4). Catalysed by 2-oxoisovalerate dehydrogenase E1 component subunit alpha: 122644483; 2-oxoisovalerate dehydrogenase E1 component subunit beta: 122642957. Then: 3-Methyl-1-hydroxybutyl-ThPP + Enzyme N6-(lipoyl)lysine <=> [Dihydrolipoyllysine-residue (2-methylpropanoyl)transferase] S-(3-methylbutanoyl)dihydrolipoyllysine + Thiamin diphosphate (R07602, EC 1.2.4.4). Catalysed by 2-oxoisovalerate dehydrogenase E1 component subunit alpha: 122644483; 2-oxoisovalerate dehydrogenase E1 component subunit beta: 122642957.
3) [Dihydrolipoyllysine-residue (2-methylpropanoyl)transferase] S-(3-methylbutanoyl)dihydrolipoyllysine => 3-Methylbutanoyl-CoA + Enzyme N6-(dihydrolipoyl)lysine. 3-Methylbutanoyl-CoA + Enzyme N6-(dihydrolipoyl)lysine <=> CoA + [Dihydrolipoyllysine-residue (2-methylpropanoyl)transferase] S-(3-methylbutanoyl)dihydrolipoyllysine (R04097, EC 2.3.1.168). Catalysed by 2-oxoisovalerate dehydrogenase E2 component (dihydrolipoyl transacylase): 122670066.
4) Enzyme N6-(dihydrolipoyl)lysine => Enzyme N6-(lipoyl)lysine. Enzyme N6-(dihydrolipoyl)lysine + NAD+ <=> Enzyme N6-(lipoyl)lysine + NADH + H+ (R07618, EC 1.8.1.4). Catalysed by dihydrolipoyl dehydrogenase: 122654392, 122659909, 122667729, 122669049.
5) From the product of step 3: 3-Methylbutanoyl-CoA => 3-Methylcrotonyl-CoA. 3-Methylbutanoyl-CoA + FAD <=> 3-Methylcrotonyl-CoA + FADH2 (R04095, EC 1.3.8.4, 1.3.8.7). Catalysed by acyl-CoA dehydrogenase: 122657650; isovaleryl-CoA dehydrogenase: 122649005.
6) 3-Methylcrotonyl-CoA => 3-Methylglutaconyl-CoA. ATP + 3-Methylcrotonyl-CoA + HCO3- <=> ADP + Orthophosphate + 3-Methylglutaconyl-CoA (R04138, EC 6.4.1.4). Catalysed by 3-methylcrotonyl-CoA carboxylase alpha subunit: 122639507; 3-methylcrotonyl-CoA carboxylase beta subunit: 122658773.
7) 3-Methylglutaconyl-CoA <=> (S)-3-Hydroxy-3-methylglutaryl-CoA. (S)-3-Hydroxy-3-methylglutaryl-CoA <=> 3-Methylglutaconyl-CoA + H2O (R02085, EC 4.2.1.18). Catalysed by methylglutaconyl-CoA hydratase: 122665096.
8) (S)-3-Hydroxy-3-methylglutaryl-CoA => Acetoacetate. (S)-3-Hydroxy-3-methylglutaryl-CoA <=> Acetyl-CoA + Acetoacetate (R01360, EC 4.1.3.4). Catalysed by hydroxymethylglutaryl-CoA lyase: 122642799, 122669195.

[Further reactions]
  3-Methyl-2-oxobutanoic acid + Thiamin diphosphate => 2-Methyl-1-hydroxypropyl-ThPP. 3-Methyl-2-oxobutanoic acid + Thiamin diphosphate <=> 2-Methyl-1-hydroxypropyl-ThPP + CO2 (R07599, EC 1.2.4.4). Catalysed by 2-oxoisovalerate dehydrogenase E1 component subunit alpha: 122644483; 2-oxoisovalerate dehydrogenase E1 component subunit beta: 122642957.
  2-Methyl-1-hydroxypropyl-ThPP + Enzyme N6-(lipoyl)lysine <=> [Dihydrolipoyllysine-residue (2-methylpropanoyl)transferase] S-(2-methylpropanoyl)dihydrolipoyllysine + Thiamin diphosphate (R07600, EC 1.2.4.4). Catalysed by 2-oxoisovalerate dehydrogenase E1 component subunit alpha: 122644483; 2-oxoisovalerate dehydrogenase E1 component subunit beta: 122642957.
  (S)-3-Methyl-2-oxopentanoic acid + Thiamin diphosphate => 2-Methyl-1-hydroxybutyl-ThPP. (S)-3-Methyl-2-oxopentanoic acid + Thiamin diphosphate <=> 2-Methyl-1-hydroxybutyl-ThPP + CO2 (R07603, EC 1.2.4.4). Catalysed by 2-oxoisovalerate dehydrogenase E1 component subunit alpha: 122644483; 2-oxoisovalerate dehydrogenase E1 component subunit beta: 122642957.
  Enzyme N6-(lipoyl)lysine + 2-Methyl-1-hydroxybutyl-ThPP => [Dihydrolipoyllysine-residue (2-methylpropanoyl)transferase] S-(2-methylbutanoyl)dihydrolipoyllysine + Thiamin diphosphate. 2-Methyl-1-hydroxybutyl-ThPP + Enzyme N6-(lipoyl)lysine <=> [Dihydrolipoyllysine-residue (2-methylpropanoyl)transferase] S-(2-methylbutanoyl)dihydrolipoyllysine + Thiamin diphosphate (R07604, EC 1.2.4.4). Catalysed by 2-oxoisovalerate dehydrogenase E1 component subunit alpha: 122644483; 2-oxoisovalerate dehydrogenase E1 component subunit beta: 122642957.
  [Dihydrolipoyllysine-residue (2-methylpropanoyl)transferase] S-(2-methylbutanoyl)dihydrolipoyllysine => (S)-2-Methylbutanoyl-CoA + Enzyme N6-(dihydrolipoyl)lysine. (S)-2-Methylbutanoyl-CoA + Enzyme N6-(dihydrolipoyl)lysine <=> CoA + [Dihydrolipoyllysine-residue (2-methylpropanoyl)transferase] S-(2-methylbutanoyl)dihydrolipoyllysine (R03174, EC 2.3.1.168). Catalysed by 2-oxoisovalerate dehydrogenase E2 component (dihydrolipoyl transacylase): 122670066.
  (S)-2-Methylbutanoyl-CoA => 2-Methylbut-2-enoyl-CoA. (S)-2-Methylbutanoyl-CoA + Acceptor <=> 2-Methylbut-2-enoyl-CoA + Reduced acceptor (R03172, EC 1.3.8.7). Catalysed by acyl-CoA dehydrogenase: 122657650.
  2-Methylbut-2-enoyl-CoA => (2S,3S)-3-Hydroxy-2-methylbutanoyl-CoA. (2S,3S)-3-Hydroxy-2-methylbutanoyl-CoA <=> 2-Methylbut-2-enoyl-CoA + H2O (R04204, EC 4.2.1.17). Catalysed by enoyl-CoA hydratase: 122672775.
  2-Methylacetoacetyl-CoA => Propanoyl-CoA + Acetyl-CoA. Propanoyl-CoA + Acetyl-CoA <=> CoA + 2-Methylacetoacetyl-CoA (R00927, EC 2.3.1.16). Catalysed by acetyl-CoA acyltransferase 1: 122653513, 122668104.
  Acetyl-CoA <=> Acetoacetyl-CoA. 2 Acetyl-CoA <=> CoA + Acetoacetyl-CoA (R00238, EC 2.3.1.16, 2.3.1.9). Catalysed by acetyl-CoA C-acetyltransferase: 122656083, 122659854; acetyl-CoA acyltransferase 1: 122653513, 122668104.
  Acetyl-CoA + Acetoacetyl-CoA => (S)-3-Hydroxy-3-methylglutaryl-CoA. (S)-3-Hydroxy-3-methylglutaryl-CoA + CoA <=> Acetyl-CoA + H2O + Acetoacetyl-CoA (R01978, EC 2.3.3.10). Catalysed by hydroxymethylglutaryl-CoA synthase: 122648777, 122664694.
  [Dihydrolipoyllysine-residue (2-methylpropanoyl)transferase] S-(2-methylpropanoyl)dihydrolipoyllysine => 2-Methylpropanoyl-CoA + Enzyme N6-(dihydrolipoyl)lysine. 2-Methylpropanoyl-CoA + Enzyme N6-(dihydrolipoyl)lysine <=> CoA + [Dihydrolipoyllysine-residue (2-methylpropanoyl)transferase] S-(2-methylpropanoyl)dihydrolipoyllysine (R02662, EC 2.3.1.168). Catalysed by 2-oxoisovalerate dehydrogenase E2 component (dihydrolipoyl transacylase): 122670066.
  2-Methylpropanoyl-CoA => 2-Methylprop-2-enoyl-CoA. 2-Methylpropanoyl-CoA + Acceptor <=> 2-Methylprop-2-enoyl-CoA + Reduced acceptor (R02661, EC 1.3.8.7). Catalysed by acyl-CoA dehydrogenase: 122657650.
  2-Methylprop-2-enoyl-CoA => (S)-3-Hydroxyisobutyryl-CoA. 2-Methylprop-2-enoyl-CoA + H2O <=> (S)-3-Hydroxyisobutyryl-CoA (R04224, EC 4.2.1.17). Catalysed by enoyl-CoA hydratase: 122672775.
  (S)-3-Hydroxyisobutyryl-CoA => (S)-3-Hydroxyisobutyrate. (S)-3-Hydroxyisobutyryl-CoA + H2O <=> CoA + (S)-3-Hydroxyisobutyrate (R05064, EC 3.1.2.4). Catalysed by 3-hydroxyisobutyryl-CoA hydrolase: 122640843, 122642106, 122642111, 122648789, 122650201, 122652933, 122653050, 122666191, 122666238.
  (S)-3-Hydroxyisobutyrate <=> (S)-Methylmalonate semialdehyde. (S)-3-Hydroxyisobutyrate + NAD+ <=> (S)-Methylmalonate semialdehyde + NADH + H+ (R05066, EC 1.1.1.31). Catalysed by 3-hydroxyisobutyrate dehydrogenase: 122652912, 122654227; 3-hydroxyisobutyrate/3-hydroxypropionate dehydrogenase: 122649597.
  (S)-Methylmalonate semialdehyde => Methylmalonate. (S)-Methylmalonate semialdehyde + NAD+ + H2O <=> Methylmalonate + NADH + H+ (R03869, EC 1.2.1.3). Catalysed by aldehyde dehydrogenase (NAD+): 122654835, 122657354, 122660094, 122661917, 122667949, 122667950, 122671445; aldehyde dehydrogenase family 7 member A1: 122667229.
  Methylmalonate => (R)-Methylmalonyl-CoA. Methylmalonate + CoA + ATP <=> (R)-Methylmalonyl-CoA + AMP + Diphosphate (R03383, EC 6.2.1.-). Catalysed by malonyl-CoA/methylmalonyl-CoA synthetase: 122655942.
  3-Methylcrotonyl-CoA <=> 3-Hydroxyisovaleryl-CoA. 3-Hydroxyisovaleryl-CoA <=> 3-Methylcrotonyl-CoA + H2O (R04137, EC 4.2.1.17). Catalysed by enoyl-CoA hydratase: 122672775.
  L-Valine <=> 3-Methyl-2-oxobutanoic acid. L-Valine + 2-Oxoglutarate <=> 3-Methyl-2-oxobutanoic acid + L-Glutamate (R01214, EC 2.6.1.42). Catalysed by branched-chain amino acid aminotransferase: 122657101, 122660579, 122661033, 122667626.
  (R)-3-Amino-2-methylpropanoate <=> 2-Methyl-3-oxopropanoate. (R)-3-Amino-2-methylpropanoate + Pyruvate <=> 2-Methyl-3-oxopropanoate + L-Alanine (R02050, EC 2.6.1.40). Catalysed by alanine-glyoxylate transaminase / (R)-3-amino-2-methylpropionate-pyruvate transaminase: 122648973, 122667629, 122672710.
  2-Methyl-3-oxopropanoate => Propanoyl-CoA. 2-Methyl-3-oxopropanoate + CoA + NAD+ <=> Propanoyl-CoA + CO2 + NADH + H+ (R00922, EC 1.2.1.27). Catalysed by malonate-semialdehyde dehydrogenase (acetylating) / methylmalonate-semialdehyde dehydrogenase: 122660575.
  L-Isoleucine <=> (S)-3-Methyl-2-oxopentanoic acid. L-Isoleucine + 2-Oxoglutarate <=> (S)-3-Methyl-2-oxopentanoic acid + L-Glutamate (R02199, EC 2.6.1.42). Catalysed by branched-chain amino acid aminotransferase: 122657101, 122660579, 122661033, 122667626.

[Compounds on the reference map, across all species]
Acetyl-CoA; Thiamin diphosphate; Succinyl-CoA; Propanoyl-CoA; L-Leucine; 3-Methyl-2-oxobutanoic acid; Acetoacetate; L-Valine; 4-Methyl-2-oxopentanoate; Acetoacetyl-CoA; 2-Methyl-3-oxopropanoate; (S)-3-Hydroxy-3-methylglutaryl-CoA; L-Isoleucine; 2-Methylpropanoyl-CoA; (S)-3-Methyl-2-oxopentanoic acid; (S)-Methylmalonyl-CoA; (R)-3-Amino-2-methylpropanoate; (R)-Methylmalonyl-CoA; Methylmalonate; 3-Methylbutanoyl-CoA; 3-Methylcrotonyl-CoA; 3-Methylglutaconyl-CoA; L-3-Aminoisobutanoate; 2-Methylacetoacetyl-CoA; 2-Methylbut-2-enoyl-CoA; 2-Methylprop-2-enoyl-CoA; (2S,3S)-3-Hydroxy-2-methylbutanoyl-CoA; Branched chain fatty acid; 3-Hydroxyisovaleryl-CoA; (S)-3-Hydroxyisobutyryl-CoA; (S)-3-Hydroxyisobutyrate; (S)-Methylmalonate semialdehyde; Enzyme N6-(lipoyl)lysine; Enzyme N6-(dihydrolipoyl)lysine; 3-Methyl-1-hydroxybutyl-ThPP; [Dihydrolipoyllysine-residue (2-methylpropanoyl)transferase] S-(3-methylbutanoyl)dihydrolipoyllysine; 2-Methyl-1-hydroxypropyl-ThPP; [Dihydrolipoyllysine-residue (2-methylpropanoyl)transferase] S-(2-methylpropanoyl)dihydrolipoyllysine; 2-Methyl-1-hydroxybutyl-ThPP; [Dihydrolipoyllysine-residue (2-methylpropanoyl)transferase] S-(2-methylbutanoyl)dihydrolipoyllysine; (S)-2-Methylbutanoyl-CoA; 3-Hydroxyisovalerate

The pathway described above: Valine, leucine and isoleucine degradation - Telopea speciosissima (New South Wales waratah)
KEGG pathway tss00280
Class: Metabolism > Amino acid metabolism

[Modules complete in this genome]
  Leucine degradation, leucine => acetoacetate + acetyl-CoA (M00036)

[Related pathways]
  Citrate cycle (TCA cycle); Pyrimidine metabolism; Valine, leucine and isoleucine biosynthesis; Propanoate metabolism; Terpenoid backbone biosynthesis
